# Other types of O-glycan biosynthesis - Acromyrmex echinatior (Panamanian leafcutter ant)
KEGG pathway aec00514
Organism: Acromyrmex echinatior (Panamanian leafcutter ant) (Eukaryotes > Animals > Insects > Hymenoptera)
Derived from the reference map by orthology, which does not show that the pathway is active here.
Class: Metabolism > Glycan biosynthesis and metabolism

Reactions:
- UDP-alpha-D-galactose + Procollagen 5-hydroxy-L-lysine <=> UDP + 5-(D-Galactosyloxy)-L-lysine-procollagen (R03380, EC 2.4.1.50). Catalysed by collagen beta-1,O-galactosyltransferase: 105145765.
- UDP-N-acetyl-D-galactosamine + [Protein]-L-serine <=> UDP + Tn antigen (R05907, EC 2.4.1.41). Catalysed by polypeptide N-acetylgalactosaminyltransferase: 105143468, Pgant5 (105146221), 105148953, Pgant35A (105149939), Pgant2 (105150450), Pgant9 (105151261), 105153065, Pgant7 (105148026).
- UDP-D-galactose + Tn antigen <=> UDP + Thomsen-Friedenreich antigen (R05908, EC 2.4.1.122). Catalysed by glycoprotein-N-acetylgalactosamine 3-beta-galactosyltransferase: C1GalTA (105153414), 105154257.
- Dolichyl phosphate D-mannose + [Protein]-L-serine <=> Dolichyl phosphate + G13027 (R07620, EC 2.4.1.109). Catalysed by dolichyl-phosphate-mannose-protein mannosyltransferase: twisted (105144798), rt (105145507).
- UDP-D-xylose + G13051 <=> UDP + G03532 (R09290, EC 2.4.2.42). Catalysed by UDP-D-xylose:beta-D-glucoside alpha-1,3-D-xylosyltransferase: shams (105148280).
- GDP-L-fucose + [Protein]-L-serine <=> GDP + G13052 (R09295, EC 2.4.1.221). Catalysed by peptide-O-fucosyltransferase: O-fut2 (105151662), O-fut1 (105151031).
- UDP-N-acetyl-D-glucosamine + G13052 <=> UDP + G13053 (R09296, EC 2.4.1.222). Catalysed by fringe: fng (105145067).
- UDP-N-acetyl-D-glucosamine + [Protein]-L-serine <=> UDP + G12573 (R09304, EC 2.4.1.255). Catalysed by protein O-GlcNAc transferase: sxc (105154372); EGF domain-specific O-GlcNAc transferase: Eogt (105151364).
- UDP-D-glucose + [Protein]-L-serine <=> UDP + G13051 (R09315, EC 2.4.1.376). Catalysed by EGF-domain serine glucosyl/xylosyltransferase: 105151122.
- UDP-D-glucose + G13052 <=> UDP + G10981 (R09316, EC 2.4.1.-). Catalysed by UDP-glucose:O-linked fucose beta-1,3-glucosyltransferase: 105144776.
- UDP-D-glucuronate + Thomsen-Friedenreich antigen <=> UDP + Glucuronylated core 1 glycans (linear) (R12482, EC 2.4.1.135). Catalysed by beta-1,3-glucuronyltransferase P: GlcAT-P (105154553).
- UDP-D-xylose + G03532 <=> UDP + G10913 (R12637, EC 2.4.2.62). Catalysed by xylosyl alpha-1,3-xylosyltransferase: Xxylt (105152620).
